# Pag.B09G000174.1.v3.1
Organism: Populus alba x Populus glandulosa

Ligands in cell-cell communication lists:
Pag.A15G000656.1.v3.1: listed by PlantPhoneDB; from orthologs
Pag.B12G001031.1.v3.1: listed by PlantPhoneDB; from orthologs
Pag.B15G000673.1.v3.1: listed by PlantPhoneDB; from orthologs